A KEGG organism pathway
Organism: Lachnoclostridium phytofermentans (Prokaryotes > Bacteria > Clostridia > Lachnoclostridium)
Derived from the reference map by orthology, which does not show that the pathway is active here.

## Reaction sequence 1
1) L-Glutamate => L-Glutamyl 5-phosphate. ATP + L-Glutamate <=> ADP + L-Glutamyl 5-phosphate (R00239, EC 2.7.2.11). Catalysed by glutamate 5-kinase: Cphy_2603.
2) L-Glutamyl 5-phosphate => L-Glutamate 5-semialdehyde. L-Glutamate 5-semialdehyde + Orthophosphate + NADP+ <=> L-Glutamyl 5-phosphate + NADPH + H+ (R03313, EC 1.2.1.41). Catalysed by glutamate-5-semialdehyde dehydrogenase: Cphy_2600.
3) L-Glutamate 5-semialdehyde <=> (S)-1-Pyrroline-5-carboxylate. L-Glutamate 5-semialdehyde <=> (S)-1-Pyrroline-5-carboxylate + H2O (R03314). Non-enzymatic.
4) (S)-1-Pyrroline-5-carboxylate <=> L-Proline. L-Proline + NADP+ <=> (S)-1-Pyrroline-5-carboxylate + NADPH + H+ (R01251, EC 1.5.1.2). Catalysed by pyrroline-5-carboxylate reductase: Cphy_2914, Cphy_3151.

## Reaction sequence 2 (genes listed for only part of it)
1) Putrescine => N-Acetylputrescine. Reaction R01156. No gene is listed for this step.
2) N-Acetylputrescine => N4-Acetylaminobutanal. N-Acetylputrescine + H2O + Oxygen <=> N4-Acetylaminobutanal + Ammonia + Hydrogen peroxide (R04025, EC 1.4.3.4). Catalysed by monoamine oxidase: Cphy_2915.
3) N4-Acetylaminobutanal => 4-Acetamidobutanoate. N4-Acetylaminobutanal + NAD+ + H2O <=> 4-Acetamidobutanoate + NADH + H+ (R05050, EC 1.2.1.3). Catalysed by aldehyde dehydrogenase (NAD+): Cphy_0958, Cphy_3041.
4) 4-Acetamidobutanoate => 4-Aminobutanoate. Reaction R01987. No gene is listed for this step.

## Reaction sequence 3 (genes listed for only part of it)
1) L-Arginine => Agmatine. L-Arginine <=> Agmatine + CO2 (R00566, EC 4.1.1.19). Catalysed by arginine decarboxylase: Cphy_3055.
2) Agmatine => Putrescine. Agmatine + H2O <=> Putrescine + Urea (R01157, EC 3.5.3.11). Catalysed by agmatinase: Cphy_3053.
3) New starting compound: S-Adenosyl-L-methionine => S-Adenosylmethioninamine. Reaction R00178. No gene is listed for this step.
4) S-Adenosylmethioninamine + Putrescine => Spermidine. S-Adenosylmethioninamine + Putrescine <=> 5'-Methylthioadenosine + Spermidine (R01920, EC 2.5.1.16). Catalysed by spermidine synthase: Cphy_3054.

## Further reactions
(S)-1-Pyrroline-5-carboxylate <=> L-Proline. L-Proline + NAD+ <=> (S)-1-Pyrroline-5-carboxylate + NADH + H+ (R01248, EC 1.5.1.2). Catalysed by pyrroline-5-carboxylate reductase: Cphy_2914, Cphy_3151.
4-Aminobutyraldehyde => 4-Aminobutanoate. 4-Aminobutyraldehyde + NADP+ + H2O <=> 4-Aminobutanoate + NADPH + H+ (R01986, EC 1.2.1.3). Catalysed by aldehyde dehydrogenase (NAD+): Cphy_0958, Cphy_3041.
4-Aminobutyraldehyde => 4-Aminobutanoate. 4-Aminobutyraldehyde + NAD+ + H2O <=> 4-Aminobutanoate + NADH + H+ (R02549, EC 1.2.1.3). Catalysed by aldehyde dehydrogenase (NAD+): Cphy_0958, Cphy_3041.
Putrescine => N-Acetylputrescine. Acetyl-CoA + Putrescine <=> CoA + N-Acetylputrescine (R01154, EC 2.3.1.57). Catalysed by diamine N-acetyltransferase: Cphy_2218, Cphy_3809.
Agmatine => N1-[(S)-3-amino-3-carboxypropyl]agmatine. N1-[(S)-3-amino-3-carboxypropyl]agmatine + NADP+ + H2O <=> Agmatine + L-Aspartate 4-semialdehyde + NADPH + H+ (R13291, EC 1.5.1.55). Catalysed by carboxyaminopropylagmatine dehydrogenase: Cphy_3052.
N1-[(S)-3-amino-3-carboxypropyl]agmatine => N1-(3-Aminopropyl)agmatine. N1-[(S)-3-amino-3-carboxypropyl]agmatine <=> N1-(3-Aminopropyl)agmatine + CO2 (R13284, EC 4.1.1.127). Catalysed by carboxyaminopropylagmatine decarboxylase: Cphy_3051.
Creatinine <=> Creatine. Creatinine + H2O <=> Creatine (R01884, EC 3.5.2.10). Catalysed by creatinine amidohydrolase: Cphy_3234.
N-Methylhydantoin <=> N-Carbamoylsarcosine. ATP + N-Methylhydantoin + 2 H2O <=> ADP + Orthophosphate + N-Carbamoylsarcosine (R03187, EC 3.5.2.14). Catalysed by N-methylhydantoinase A: Cphy_0654, Cphy_3766.
L-1-Pyrroline-3-hydroxy-5-carboxylate => Hydroxyproline. Hydroxyproline + NAD+ <=> L-1-Pyrroline-3-hydroxy-5-carboxylate + NADH + H+ (R03291, EC 1.5.1.2). Catalysed by pyrroline-5-carboxylate reductase: Cphy_2914, Cphy_3151.
L-1-Pyrroline-3-hydroxy-5-carboxylate => Hydroxyproline. Hydroxyproline + NADP+ <=> L-1-Pyrroline-3-hydroxy-5-carboxylate + NADPH + H+ (R03293, EC 1.5.1.2). Catalysed by pyrroline-5-carboxylate reductase: Cphy_2914, Cphy_3151.
L-erythro-4-Hydroxyglutamate => (4R)-4-Hydroxy-2-oxoglutarate. L-erythro-4-Hydroxyglutamate + 2-Oxoglutarate <=> (4R)-4-Hydroxy-2-oxoglutarate + L-Glutamate (R05052, EC 2.6.1.1). Catalysed by aspartate aminotransferase: Cphy_3530.

This pathway is Arginine and proline metabolism - Lachnoclostridium phytofermentans.
KEGG pathway cpy00330
Class: Metabolism > Amino acid metabolism

## Modules complete in this genome
GABA biosynthesis, eukaryotes, putrescine => GABA (M00135)
Proline biosynthesis, glutamate => proline (M00015)
